Lysine biosynthesis - Affinirhizobium gouqiense SSA5.23
KEGG pathway agou00300
Organism: Affinirhizobium gouqiense SSA5.23
Projected from a reference pathway through KEGG orthologs, so not all of it need apply to this organism.
Only part of this genome's gene assignments is listed here.
Class: Metabolism > Amino acid metabolism

Reactions
- (2S,4S)-4-Hydroxy-2,3,4,5-tetrahydrodipicolinate => 2,3,4,5-Tetrahydrodipicolinate. 2,3,4,5-Tetrahydrodipicolinate + NAD+ + H2O <=> (2S,4S)-4-Hydroxy-2,3,4,5-tetrahydrodipicolinate + NADH + H+ (R04198, EC 1.17.1.8). Catalysed by 4-hydroxy-tetrahydrodipicolinate reductase: dapB (QTJ18_22565).
- (2S,4S)-4-Hydroxy-2,3,4,5-tetrahydrodipicolinate => 2,3,4,5-Tetrahydrodipicolinate. 2,3,4,5-Tetrahydrodipicolinate + NADP+ + H2O <=> (2S,4S)-4-Hydroxy-2,3,4,5-tetrahydrodipicolinate + NADPH + H+ (R04199, EC 1.17.1.8). Catalysed by 4-hydroxy-tetrahydrodipicolinate reductase: dapB.
- LL-2,6-Diaminoheptanedioate <=> meso-2,6-Diaminoheptanedioate (R02735, EC 5.1.1.7). Catalysed by diaminopimelate epimerase: dapF (QTJ18_20415).
- 2,3,4,5-Tetrahydrodipicolinate => N-Succinyl-2-L-amino-6-oxoheptanedioate. Succinyl-CoA + 2,3,4,5-Tetrahydrodipicolinate + H2O <=> CoA + N-Succinyl-2-L-amino-6-oxoheptanedioate (R04365, EC 2.3.1.117). Catalysed by 2,3,4,5-tetrahydropyridine-2,6-dicarboxylate N-succinyltransferase: dapD (QTJ18_23715).
- N-Succinyl-2-L-amino-6-oxoheptanedioate <=> N-Succinyl-LL-2,6-diaminoheptanedioate. N-Succinyl-LL-2,6-diaminoheptanedioate + 2-Oxoglutarate <=> N-Succinyl-2-L-amino-6-oxoheptanedioate + L-Glutamate (R04475, EC 2.6.1.17). Catalysed by acetylornithine/N-succinyldiaminopimelate aminotransferase: QTJ18_24000.
